Organism: Plasmopara halstedii. Proteins placed by automatic annotation (unreviewed entries).

Member: glycine hydroxymethyltransferase (EC 2.1.2.1). Genes: A0A0N7L8M3, A0A0P1AML7
  (6R)-5,10-methylene-5,6,7,8-tetrahydrofolate + glycine + H2O = (6S)-5,6,7,8-tetrahydrofolate + L-serine [RHEA:15481]
Member: formate--tetrahydrofolate ligase (EC 6.3.4.3). Genes: A0A0N7L4C7
  (6S)-5,6,7,8-tetrahydrofolate + formate + ATP = (6R)-10-formyltetrahydrofolate + ADP + phosphate [RHEA:20221]
Other members. Genes: A0A0P1A754, A0A0P1AW23

Pathway: tetrahydrofolate interconversion (one-carbon metabolism) in Plasmopara halstedii.
